Organism: Mus musculus
Source: Rat Genome Database disease ontology annotations
Evidence codes: ISO sequence orthology

Genes annotated directly (1):
- Mvd (mevalonate (diphospho) decarboxylase): ISO from OMIM; ISO from ClinVar PMID:25741868

Disease: Porokeratosis 7, Multiple Types
A rare skin disorder characterized by one or more annular plaques with a surrounding raised horny border that spreads centrifugally. Variants of porokeratosis have been described that differ in morphologic shapes, distribution, and clinical course. However, several families with expression of more than one variant of porokeratosis among members, and individuals expressing more than one variant, have been reported, suggesting that the distinctions among these variants may be artificial. Multiple types of porokeratosis (POROK7) are caused by heterozygous mutation in the MVD gene on chromosome 16q24. (OMIM)
Identifier: DOID:9000411
Synonyms: multiple types of porokeratosis 7; MVD-RELATED CONDITION; POROK7
Parent terms: is a porokeratosis
